(S)-allantoin degradation in Capsicum baccatum

Class: Nitrogen metabolism. Proteins placed by automatic annotation (unreviewed entries).

Sub-pathway: allantoate from (S)-allantoin
Step 1 of 1: allantoinase (EC 3.5.2.5). Genes: CQW23_04426 (A0A2G2XEP3)
  (S)-allantoin + H2O = allantoate + H(+) [RHEA:17029]
